Cytoskeleton organisation > microtubular network > microtubule Tubulin heterodimer formation > Augmin gamma-Tubulin Ring Complex recruiting complex
Miscanthus sinensis, MapMan bin assignment (PLAZA 5.0)

Identifier: 20.1.2.2
Parent bin: Cytoskeleton organisation > microtubular network > microtubule Tubulin heterodimer formation
Child terms with annotated genes: Cytoskeleton organisation > microtubular network > microtubule Tubulin heterodimer formation > Augmin gamma-Tubulin Ring Complex recruiting complex > component AUG1 (2); Cytoskeleton organisation > microtubular network > microtubule Tubulin heterodimer formation > Augmin gamma-Tubulin Ring Complex recruiting complex > accessory component GIP1 (2); Cytoskeleton organisation > microtubular network > microtubule Tubulin heterodimer formation > Augmin gamma-Tubulin Ring Complex recruiting complex > component AUG2 (2); Cytoskeleton organisation > microtubular network > microtubule Tubulin heterodimer formation > Augmin gamma-Tubulin Ring Complex recruiting complex > component AUG3 (3); Cytoskeleton organisation > microtubular network > microtubule Tubulin heterodimer formation > Augmin gamma-Tubulin Ring Complex recruiting complex > component AUG4 (2); Cytoskeleton organisation > microtubular network > microtubule Tubulin heterodimer formation > Augmin gamma-Tubulin Ring Complex recruiting complex > component AUG5 (2); Cytoskeleton organisation > microtubular network > microtubule Tubulin heterodimer formation > Augmin gamma-Tubulin Ring Complex recruiting complex > component AUG6 (1); Cytoskeleton organisation > microtubular network > microtubule Tubulin heterodimer formation > Augmin gamma-Tubulin Ring Complex recruiting complex > component AUG7 (1); Cytoskeleton organisation > microtubular network > microtubule Tubulin heterodimer formation > Augmin gamma-Tubulin Ring Complex recruiting complex > component AUG8 (2)

Cytoskeleton organisation > microtubular network > microtubule Tubulin heterodimer formation > Augmin gamma-Tubulin Ring Complex recruiting complex > component AUG1 (2):
- Misin07G146300
- Misin13G066400

Cytoskeleton organisation > microtubular network > microtubule Tubulin heterodimer formation > Augmin gamma-Tubulin Ring Complex recruiting complex > accessory component GIP1 (2):
- Misin01G024100
- Misin02G016400

Cytoskeleton organisation > microtubular network > microtubule Tubulin heterodimer formation > Augmin gamma-Tubulin Ring Complex recruiting complex > component AUG2 (2):
- Misin07G136200
- Misin18G051100

Cytoskeleton organisation > microtubular network > microtubule Tubulin heterodimer formation > Augmin gamma-Tubulin Ring Complex recruiting complex > component AUG3 (3):
- Misin18G070000
- Misin04G058600
- Misin19G065800

Cytoskeleton organisation > microtubular network > microtubule Tubulin heterodimer formation > Augmin gamma-Tubulin Ring Complex recruiting complex > component AUG4 (2):
Misin08G015600 Misin07G016600

Cytoskeleton organisation > microtubular network > microtubule Tubulin heterodimer formation > Augmin gamma-Tubulin Ring Complex recruiting complex > component AUG5 (2):
Misin04G182700, MisinT340300

Cytoskeleton organisation > microtubular network > microtubule Tubulin heterodimer formation > Augmin gamma-Tubulin Ring Complex recruiting complex > component AUG6 (1):
Misin08G130200

Cytoskeleton organisation > microtubular network > microtubule Tubulin heterodimer formation > Augmin gamma-Tubulin Ring Complex recruiting complex > component AUG7 (1):
Misin13G034400

Cytoskeleton organisation > microtubular network > microtubule Tubulin heterodimer formation > Augmin gamma-Tubulin Ring Complex recruiting complex > component AUG8 (2):
- Misin03G174700
- Misin04G185800
